DNA replication in Calidithermus terrae

Class: Genetic information processing. Proteins placed by automatic annotation (unreviewed entries).

Member: ribonucleoside-diphosphate reductase (EC 1.17.4.1). Genes: nrdZ (Mterra_03139, A0A399EE77), nrdE (Mterra_00583, A0A399F0H8), nrdF (Mterra_00584, A0A399F3B3)
  a 2'-deoxyribonucleoside 5'-diphosphate + [thioredoxin]-disulfide + H2O = a ribonucleoside 5'-diphosphate + [thioredoxin]-dithiol [RHEA:23252]
